AMP biosynthesis via de novo pathway in Pasteurella dagmatis ATCC 43325

Class: Purine metabolism. Proteins placed by automatic annotation (unreviewed entries).

Sub-pathway: AMP from IMP
Step 1 of 2: adenylosuccinate synthase (EC 6.3.4.4). Genes: purA (HMPREF0621_0409, C9PN35)
  IMP + L-aspartate + GTP = N(6)-(1,2-dicarboxyethyl)-AMP + GDP + phosphate + 2 H(+) [RHEA:15753]
Step 2 of 2: adenylosuccinate lyase (EC 4.3.2.2). Genes: purB (HMPREF0621_1871, C9PS97)
  N(6)-(1,2-dicarboxyethyl)-AMP = fumarate + AMP [RHEA:16853]
  (2S)-2-[5-amino-1-(5-phospho-beta-D-ribosyl)imidazole-4-carboxamido]succinate = 5-amino-1-(5-phospho-beta-D-ribosyl)imidazole-4-carboxamide + fumarate [RHEA:23920]
